1795827.3 (emmamglass/ProbioticsAndWomensHealth): Glycine, serine and threonine metabolism
Organism: Eikenella longinqua
23 reactions and 27 genes.
The model file names no subsystems; reactions are grouped by the subsystem or pathway that their identifiers have in BiGG, VMH, KEGG or MetaCyc, so a group may be only a fragment of its pathway.
The model names genes by KEGG entries, such as eex:EZJ17_06690. These are probably homologs, not this organism's own genes.

reaction | equation | compartment | EC | gene rule | PMID
rxn27943_c: D-Glycerate Dehydrogenase | Glycerate + NAD <-> Hydroxypyruvate + NADH + H+ | cytosol | 1.1.1.26, 1.1.1.29, 1.1.1.81 | eex:EZJ17_06690 | -
rxn27724_c: Aspartate Kinase | ATP + L-Aspartate <-> 4-Phospho-L-aspartate + ADP | cytosol | 2.7.2.4 | ecor:SAMEA4412678_0236 | -
rxn33374_c: Aspartate-Semialdehyde Dehydrogenase | NADPH + H+ + 4-Phospho-L-aspartate <-> L-Aspartate4-semialdehyde + NADP + Phosphate | cytosol | 1.2.1.11 | kci:CKCE_0405 or ecor:SAMEA4412678_1895 | -
rxn27933_c: Homoserine Dehydrogenase | NAD + L-Homoserine <-> NADH + H+ + L-Aspartate4-semialdehyde | cytosol | 1.1.1.3 | ecor:SAMEA4412678_0029 | -
rxn27932_c: Homoserine Dehydrogenase | NADP + L-Homoserine <-> NADPH + H+ + L-Aspartate4-semialdehyde | cytosol | 1.1.1.3 | ecor:SAMEA4412678_0029 | -
rxn38153_c: ATP:L-homoserine O-phosphotransferase | L-Homoserine + ATP -> O-Phospho-L-homoserine + ADP + H+ | cytosol | 2.7.1.39 | eex:EZJ17_08315 | -
rxn31088_c: O-Phospho-L-homoserine phospho-lyase (adding water) | H2O + O-Phospho-L-homoserine -> Phosphate + L-Threonine | cytosol | 4.2.3.1, 4.2.99.2 | ecor:SAMEA4412678_0140 | -
rxn35214_c: Threonine Aldolase | L-Threonine <-> Glycine + Acetaldehyde | cytosol | 4.1.2.5 | oto:ADJ79_12745 | -
rxn38981_c: Rxn0-5234.M.Chlamyexp.L-Allo-Threonine | L-Allothreonine <-> Glycine + Acetaldehyde | cytosol | 4.1.2.48, 4.1.2.49, 4.1.2.5 | oto:ADJ79_12745 | -
rxn38130_c: 5,10-Methylenetetrahydrofolate:glycine hydroxymethyltransferase | L-Serine + Tetrahydrofolate <-> H2O + Glycine + 5-10-Methylenetetrahydrofolate | cytosol | 2.1.2.1 | ecor:SAMEA4412678_1842 | -
rxn30384_c: Glycine-Cleavage Complex (Lipoylprotein), Mitochondrial | Glycine + H+ + Lipoylprotein <-> CO2 + S-Aminomethyldihydrolipoylprotein | cytosol | 1.4.4.2 | eex:EZJ17_02645 | -
rxn06600_c: S-Aminomethyldihydrolipoylprotein:(6S)-Tetrahydrofolate Aminomethyltransferase (Ammonia-Forming) | S-Aminomethyldihydrolipoylprotein + Tetrahydrofolate <-> NH3 + 5-10-Methylenetetrahydrofolate + Dihydrolipolprotein | cytosol | 2.1.2.10 | ecor:SAMEA4412678_0695 or nio:NITINOP_1918 | -
rxn30386_c: dihydrolipoylprotein:NAD+ oxidoreductase | Dihydrolipolprotein + NAD <-> Lipoylprotein + NADH + H+ | cytosol | 1.8.1.4 | ecor:SAMEA4412678_0913 or eex:EZJ17_08590 or ecor:SAMEA4412678_1047 | -
rxn30143_c: L-serine dehydratase | L-Threonine -> NH3 + 2-Oxobutyrate | cytosol | 4.3.1.19 | ecor:SAMEA4412678_1845 | -
rxn16641_c: R09800 | Ectoine + H2O <-> (2S)-2-acetamido-4-aminobutanoate | cytosol | 3.5.4.44 | mesw:A9K65_031015 | -
rxn31801_c: Phosphoglycerate Dehydrogenase | NAD + 3-Phosphoglycerate <-> 3-Phosphonooxypyruvate + NADH + H+ | cytosol | 1.1.1.95 | daq:DAQ1742_03345 | -
rxn20630_c: 3Php Transaminase | phosphoserine + 2-Oxoglutarate <-> L-Glutamate + 3-Phosphonooxypyruvate | cytosol | 2.6.1.52 | ecor:SAMEA4412678_1675 | -
rxn01142_c: Creatine amidinohydrolase | Creatine + H2O -> Urea + Sarcosine | cytosol | 3.5.3.3 | ppru:FDP22_19585 | -
rxn04787_c: L-2,4-diaminobutyrate acetyltransferase | L-2,4-Diaminobutyrate + Acetyl-CoA -> N-gamma-Acetyldiaminobutyrate + CoA + H+ | cytosol | 2.3.1.178 | ag:AAB57633 | -
rxn30983_c: L-O-Phosphoserine phosphohydrolase | H2O + phosphoserine -> Phosphate + L-Serine | cytosol | 3.1.3.3 | fpl:Ferp_0598 | -
rxn33994_c: Tryptophan Synthase | L-Serine + Indoleglycerol phosphate <-> H2O + L-Tryptophan + Glyceraldehyde3-phosphate | cytosol | 4.2.1.20 | ecor:SAMEA4412678_0097 or ecor:SAMEA4412678_2072 or ecor:SAMEA4412678_1037 | -
rxn06044_c: Cdp-Diacylglycerol:L-Serine 3-Phosphatidyltransferase | L-Serine + CDP-diacylglycerol <-> CMP + H+ + ps_BS | cytosol | 2.7.8.8 | eex:EZJ17_08915 | -
rxn32961_c: L-Serine Ammonia-Lyase | L-Serine -> NH3 + Pyruvate | cytosol | 4.2.1.13, 4.3.1.17, 4.3.1.19 | ecor:SAMEA4412678_1845 or ecor:SAMEA4412678_0339 | -

Genes: eex:EZJ17_06690, ecor:SAMEA4412678_0097, ecor:SAMEA4412678_2072, ecor:SAMEA4412678_1037, ecor:SAMEA4412678_0236, ecor:SAMEA4412678_0913, eex:EZJ17_08590, ecor:SAMEA4412678_1047, eex:EZJ17_08315, kci:CKCE_0405, ecor:SAMEA4412678_1895, mesw:A9K65_031015, daq:DAQ1742_03345, ecor:SAMEA4412678_1675, ecor:SAMEA4412678_0029, eex:EZJ17_08915, oto:ADJ79_12745, ppru:FDP22_19585, ag:AAB57633, ecor:SAMEA4412678_0140, ecor:SAMEA4412678_1845, ecor:SAMEA4412678_0339, fpl:Ferp_0598, ecor:SAMEA4412678_0695, nio:NITINOP_1918, ecor:SAMEA4412678_1842, eex:EZJ17_02645